Pathway: Glycosaminoglycan biosynthesis - keratan sulfate - Cariama cristata (Red-legged seriema)
KEGG pathway ccri00533
Organism: Cariama cristata (Red-legged seriema) (Eukaryotes > Animals > Birds > Cariamiformes)
Genes are placed on KEGG's reference pathway by orthology. The organism may not use every step.
Class: Metabolism > Glycan biosynthesis and metabolism

Genes
- FUT8 (104158562): alpha-(1,6)-fucosyltransferase [K00717; EC 2.4.1.68]
- B4GALT1 (104155887): beta-1,4-galactosyltransferase 1 [K07966; EC 2.4.1.22, 2.4.1.90, 2.4.1.38, 2.4.1.-]
- B4GALT3 (104165246): beta-1,4-galactosyltransferase 3 [K07968; EC 2.4.1.90, 2.4.1.38, 2.4.1.-]
- B3GNT2 (104163480): UDP-GlcNAc:betaGal beta-1,3-N-acetylglucosaminyltransferase 2 [K00741; EC 2.4.1.149]
- 104156861: carbohydrate sulfotransferase 5-like [K09671; EC 2.8.2.-]
- B4GALT4 (104165245): beta-1,4-galactosyltransferase 4 [K07969; EC 2.4.1.90, 2.4.1.275, 2.4.1.-]
- B3GNT7 (104167013): UDP-GlcNAc:betaGal beta-1,3-N-acetylglucosaminyltransferase 7 [K09664; EC 2.4.1.-]
- 104162421: LOW QUALITY PROTEIN: carbohydrate sulfotransferase 1-like [K01022; EC 2.8.2.21]
- ST3GAL3 (104165549): CMP-N-acetylneuraminate-beta-1,4-galactoside alpha-2,3-sialyltransferase [K00781; EC 2.4.3.6]
- CHST4 (104165476): carbohydrate sulfotransferase 4 [K04746; EC 2.8.2.-]
- ST3GAL1 (104167538): CMP-N-acetylneuraminate-beta-galactosamide- alpha-2,3-sialyltransferase 1 [K00780; EC 2.4.3.2, 2.4.3.4]
